Organism: Zea mays Ms71
Source: MaizeGDB_E2P2_Ms71 E2P2 pathway table (computationally predicted pathway/genome database)

Reactions in order:
1. oxaloacetate [in] => oxaloacetate [out]
   no enzyme is linked to this step in the database
   follows step 4
2. H+ + NADPH + oxaloacetate <=> (S)-malate + NADP+ (EC 1.1.1.82)
   enzyme: malate dehydrogenase (NADP(+)), encoded by Zm00035ab040200
3. (S)-malate [in] => (S)-malate [out] (location: cytosol to chloroplast stroma)
   no enzyme is linked to this step in the database
   follows step 4
4. (S)-malate + NAD+ <=> oxaloacetate + NADH + H+ (EC 1.1.1.37)
   enzyme: (S)-malate dehydrogenase (NAD(+), oxaloacetate-forming), encoded by Zm00035ab042520, Zm00035ab047240, Zm00035ab060540, Zm00035ab076690, Zm00035ab138660, Zm00035ab163430, Zm00035ab184930, Zm00035ab194230, Zm00035ab228980, Zm00035ab272130, Zm00035ab302450, Zm00035ab307900, Zm00035ab341470, Zm00035ab357350, Zm00035ab387700
   follows step 1

Genes (16): Zm00035ab040200, Zm00035ab042520, Zm00035ab047240, Zm00035ab060540, Zm00035ab076690, Zm00035ab138660, Zm00035ab163430, Zm00035ab184930, Zm00035ab194230, Zm00035ab228980, Zm00035ab272130, Zm00035ab302450, Zm00035ab307900, Zm00035ab341470, Zm00035ab357350, Zm00035ab387700

Pathway name: malate-oxaloacetate shuttle II

Identifier: PWY-7048
Synonyms: malate valve
Pathway class: Malate-oxaloacetate Shuttle
Evidence in the reference record: experimental
References: PMID 9774405, 8476924

Summary (from the reference record of this pathway):
So far malate-oxaloacetate (MAL-OAA) shuttle has been reported to operate between mitochondria and cytosol (See pathway malate-oxaloacetate shuttle I), as well as between plastid and cytosol (this pathway). This plastidic MAL-OAA shuttle transfers and balances reducing equivalents in the form of malate, between the chloroplast and the cytosol. It removes excess reducing power NADPH from the chloroplast, i.e. NADPH generated by the photosynthetic electron transfer. In this way the electron acceptor NADP+ is regenerated, so that electron transfer and its coupled ATP synthesis can continue. The plastidic MAL-OAA shuttle not only operates in the light, it also operates in the dark, i.e. in chromoplasts and dark-grown chloroplasts. The difference from the light pathway is that in the dark, NADH (as well as ATP) is generated by the glycolic route (glycolysis I), and as such a NADH-MDH is involved in removing NADH (instead of NADPH) from the chloroplast [PMID 15032873]. In the MAL-OAA shuttle, malate can be regarded as an indirect hydrogen carrier.
